Pathway: Fatty acid biosynthesis - Saccharophagus degradans
KEGG pathway sde00061
Organism: Saccharophagus degradans (Prokaryotes > Bacteria > other Gammaproteobacteria > Saccharophagus)
Derived from the reference map by orthology, which does not show that the pathway is active here.
Class: Metabolism > Lipid metabolism

[Fatty acid biosynthesis, elongation (module M00083, complete in this genome)]
(1) Acetyl-[acyl-carrier protein] + Malonyl-[acyl-carrier protein] => Acetoacetyl-[acp]. Acetyl-[acyl-carrier protein] + Malonyl-[acyl-carrier protein] <=> Acetoacetyl-[acp] + CO2 + Acyl-carrier protein (R04355, EC 2.3.1.179, 2.3.1.41). Catalysed by 3-oxoacyl-[acyl-carrier-protein] synthase I: Sde_0998; 3-oxoacyl-[acyl-carrier-protein] synthase II: Sde_1631, fabB (Sde_2457).
(2) Acetoacetyl-[acp] <=> (3R)-3-Hydroxybutanoyl-[acyl-carrier protein]. (3R)-3-Hydroxybutanoyl-[acyl-carrier protein] + NADP+ <=> Acetoacetyl-[acp] + NADPH + H+ (R04533, EC 1.1.1.100). Catalysed by 3-oxoacyl-[acyl-carrier protein] reductase: Sde_1629, Sde_3281.
(3) (3R)-3-Hydroxybutanoyl-[acyl-carrier protein] <=> But-2-enoyl-[acyl-carrier protein]. (3R)-3-Hydroxybutanoyl-[acyl-carrier protein] <=> But-2-enoyl-[acyl-carrier protein] + H2O (R04428, EC 4.2.1.59). Catalysed by 3-hydroxyacyl-[acyl-carrier protein] dehydratase / trans-2-decenoyl-[acyl-carrier protein] isomerase: Sde_0999; 3-hydroxyacyl-[acyl-carrier-protein] dehydratase: Sde_2586.
(4) But-2-enoyl-[acyl-carrier protein] <=> Butyryl-[acp]. Butyryl-[acp] + NAD+ <=> But-2-enoyl-[acyl-carrier protein] + NADH + H+ (R04429, EC 1.3.1.9). Catalysed by enoyl-[acyl-carrier protein] reductase / trans-2-enoyl-CoA reductase (NAD+): Sde_2625.
(5) Butyryl-[acp] + Malonyl-[acyl-carrier protein] => 3-Oxohexanoyl-[acp]. Butyryl-[acp] + Malonyl-[acyl-carrier protein] <=> 3-Oxohexanoyl-[acp] + CO2 + Acyl-carrier protein (R04952, EC 2.3.1.179, 2.3.1.41). Catalysed by 3-oxoacyl-[acyl-carrier-protein] synthase I: Sde_0998; 3-oxoacyl-[acyl-carrier-protein] synthase II: Sde_1631, fabB.
(6) 3-Oxohexanoyl-[acp] <=> (3R)-3-Hydroxyhexanoyl-[acyl-carrier protein]. (3R)-3-Hydroxyhexanoyl-[acyl-carrier protein] + NADP+ <=> 3-Oxohexanoyl-[acp] + NADPH + H+ (R04953, EC 1.1.1.100). Catalysed by 3-oxoacyl-[acyl-carrier protein] reductase: Sde_1629, Sde_3281.
(7) (3R)-3-Hydroxyhexanoyl-[acyl-carrier protein] <=> trans-Hex-2-enoyl-[acp]. (3R)-3-Hydroxyhexanoyl-[acyl-carrier protein] <=> trans-Hex-2-enoyl-[acp] + H2O (R04954, EC 4.2.1.59). Catalysed by 3-hydroxyacyl-[acyl-carrier protein] dehydratase / trans-2-decenoyl-[acyl-carrier protein] isomerase: Sde_0999; 3-hydroxyacyl-[acyl-carrier-protein] dehydratase: Sde_2586.
(8) trans-Hex-2-enoyl-[acp] <=> Hexanoyl-[acp]. Hexanoyl-[acp] + NAD+ <=> trans-Hex-2-enoyl-[acp] + NADH + H+ (R04955, EC 1.3.1.9). Catalysed by enoyl-[acyl-carrier protein] reductase / trans-2-enoyl-CoA reductase (NAD+): Sde_2625.
(9) Hexanoyl-[acp] + Malonyl-[acyl-carrier protein] => 3-Oxooctanoyl-[acp]. Hexanoyl-[acp] + Malonyl-[acyl-carrier protein] <=> 3-Oxooctanoyl-[acp] + CO2 + Acyl-carrier protein (R04957, EC 2.3.1.179, 2.3.1.41). Catalysed by 3-oxoacyl-[acyl-carrier-protein] synthase I: Sde_0998; 3-oxoacyl-[acyl-carrier-protein] synthase II: Sde_1631, fabB.
(10) 3-Oxooctanoyl-[acp] <=> (3R)-3-Hydroxyoctanoyl-[acyl-carrier protein]. (3R)-3-Hydroxyoctanoyl-[acyl-carrier protein] + NADP+ <=> 3-Oxooctanoyl-[acp] + NADPH + H+ (R04536, EC 1.1.1.100). Catalysed by 3-oxoacyl-[acyl-carrier protein] reductase: Sde_1629, Sde_3281.
(11) (3R)-3-Hydroxyoctanoyl-[acyl-carrier protein] <=> trans-Oct-2-enoyl-[acp]. (3R)-3-Hydroxyoctanoyl-[acyl-carrier protein] <=> trans-Oct-2-enoyl-[acp] + H2O (R04537, EC 4.2.1.59). Catalysed by 3-hydroxyacyl-[acyl-carrier protein] dehydratase / trans-2-decenoyl-[acyl-carrier protein] isomerase: Sde_0999; 3-hydroxyacyl-[acyl-carrier-protein] dehydratase: Sde_2586.
(12) trans-Oct-2-enoyl-[acp] <=> Octanoyl-[acp]. Octanoyl-[acp] + NAD+ <=> trans-Oct-2-enoyl-[acp] + NADH + H+ (R04958, EC 1.3.1.9). Catalysed by enoyl-[acyl-carrier protein] reductase / trans-2-enoyl-CoA reductase (NAD+): Sde_2625.
(13) Octanoyl-[acp] + Malonyl-[acyl-carrier protein] => 3-Oxodecanoyl-[acp]. Octanoyl-[acp] + Malonyl-[acyl-carrier protein] <=> 3-Oxodecanoyl-[acp] + CO2 + Acyl-carrier protein (R04960, EC 2.3.1.179, 2.3.1.41). Catalysed by 3-oxoacyl-[acyl-carrier-protein] synthase I: Sde_0998; 3-oxoacyl-[acyl-carrier-protein] synthase II: Sde_1631, fabB.
(14) 3-Oxodecanoyl-[acp] <=> (3R)-3-Hydroxydecanoyl-[acyl-carrier protein]. (3R)-3-Hydroxydecanoyl-[acyl-carrier protein] + NADP+ <=> 3-Oxodecanoyl-[acp] + NADPH (R04534, EC 1.1.1.100). Catalysed by 3-oxoacyl-[acyl-carrier protein] reductase: Sde_1629, Sde_3281.
(15) (3R)-3-Hydroxydecanoyl-[acyl-carrier protein] <=> trans-Dec-2-enoyl-[acp]. (3R)-3-Hydroxydecanoyl-[acyl-carrier protein] <=> trans-Dec-2-enoyl-[acp] + H2O (R04535, EC 4.2.1.59). Catalysed by 3-hydroxyacyl-[acyl-carrier protein] dehydratase / trans-2-decenoyl-[acyl-carrier protein] isomerase: Sde_0999; 3-hydroxyacyl-[acyl-carrier-protein] dehydratase: Sde_2586.
(16) trans-Dec-2-enoyl-[acp] <=> Decanoyl-[acp]. Decanoyl-[acp] + NAD+ <=> trans-Dec-2-enoyl-[acp] + NADH + H+ (R04961, EC 1.3.1.9). Catalysed by enoyl-[acyl-carrier protein] reductase / trans-2-enoyl-CoA reductase (NAD+): Sde_2625.
(17) Decanoyl-[acp] + Malonyl-[acyl-carrier protein] => 3-Oxododecanoyl-[acp]. Decanoyl-[acp] + Malonyl-[acyl-carrier protein] <=> 3-Oxododecanoyl-[acp] + CO2 + Acyl-carrier protein (R04963, EC 2.3.1.179, 2.3.1.41). Catalysed by 3-oxoacyl-[acyl-carrier-protein] synthase I: Sde_0998; 3-oxoacyl-[acyl-carrier-protein] synthase II: Sde_1631, fabB.
(18) 3-Oxododecanoyl-[acp] <=> (3R)-3-Hydroxydodecanoyl-[acyl-carrier protein]. (3R)-3-Hydroxydodecanoyl-[acyl-carrier protein] + NADP+ <=> 3-Oxododecanoyl-[acp] + NADPH + H+ (R04964, EC 1.1.1.100). Catalysed by 3-oxoacyl-[acyl-carrier protein] reductase: Sde_1629, Sde_3281.
(19) (3R)-3-Hydroxydodecanoyl-[acyl-carrier protein] <=> trans-Dodec-2-enoyl-[acp]. (3R)-3-Hydroxydodecanoyl-[acyl-carrier protein] <=> trans-Dodec-2-enoyl-[acp] + H2O (R04965, EC 4.2.1.59). Catalysed by 3-hydroxyacyl-[acyl-carrier protein] dehydratase / trans-2-decenoyl-[acyl-carrier protein] isomerase: Sde_0999; 3-hydroxyacyl-[acyl-carrier-protein] dehydratase: Sde_2586.
(20) trans-Dodec-2-enoyl-[acp] <=> Dodecanoyl-[acyl-carrier protein]. Dodecanoyl-[acyl-carrier protein] + NAD+ <=> trans-Dodec-2-enoyl-[acp] + NADH + H+ (R04724, EC 1.3.1.9). Catalysed by enoyl-[acyl-carrier protein] reductase / trans-2-enoyl-CoA reductase (NAD+): Sde_2625.
(21) Dodecanoyl-[acyl-carrier protein] + Malonyl-[acyl-carrier protein] => 3-Oxotetradecanoyl-[acp]. Dodecanoyl-[acyl-carrier protein] + Malonyl-[acyl-carrier protein] <=> 3-Oxotetradecanoyl-[acp] + CO2 + Acyl-carrier protein (R04726, EC 2.3.1.179, 2.3.1.41). Catalysed by 3-oxoacyl-[acyl-carrier-protein] synthase I: Sde_0998; 3-oxoacyl-[acyl-carrier-protein] synthase II: Sde_1631, fabB.
(22) 3-Oxotetradecanoyl-[acp] <=> (3R)-3-Hydroxytetradecanoyl-[acyl-carrier protein]. (3R)-3-Hydroxytetradecanoyl-[acyl-carrier protein] + NADP+ <=> 3-Oxotetradecanoyl-[acp] + NADPH + H+ (R04566, EC 1.1.1.100). Catalysed by 3-oxoacyl-[acyl-carrier protein] reductase: Sde_1629, Sde_3281.
(23) (3R)-3-Hydroxytetradecanoyl-[acyl-carrier protein] <=> trans-Tetradec-2-enoyl-[acp]. (3R)-3-Hydroxytetradecanoyl-[acyl-carrier protein] <=> trans-Tetradec-2-enoyl-[acp] + H2O (R04568, EC 4.2.1.59). Catalysed by 3-hydroxyacyl-[acyl-carrier protein] dehydratase / trans-2-decenoyl-[acyl-carrier protein] isomerase: Sde_0999; 3-hydroxyacyl-[acyl-carrier-protein] dehydratase: Sde_2586.
(24) trans-Tetradec-2-enoyl-[acp] <=> Tetradecanoyl-[acp]. Tetradecanoyl-[acp] + NAD+ <=> trans-Tetradec-2-enoyl-[acp] + NADH + H+ (R04966, EC 1.3.1.9). Catalysed by enoyl-[acyl-carrier protein] reductase / trans-2-enoyl-CoA reductase (NAD+): Sde_2625.
(25) Tetradecanoyl-[acp] + Malonyl-[acyl-carrier protein] => 3-Oxohexadecanoyl-[acp]. Tetradecanoyl-[acp] + Malonyl-[acyl-carrier protein] <=> 3-Oxohexadecanoyl-[acp] + CO2 + Acyl-carrier protein (R04968, EC 2.3.1.179, 2.3.1.41). Catalysed by 3-oxoacyl-[acyl-carrier-protein] synthase I: Sde_0998; 3-oxoacyl-[acyl-carrier-protein] synthase II: Sde_1631, fabB.
(26) 3-Oxohexadecanoyl-[acp] <=> (3R)-3-Hydroxypalmitoyl-[acyl-carrier protein]. (3R)-3-Hydroxypalmitoyl-[acyl-carrier protein] + NADP+ <=> 3-Oxohexadecanoyl-[acp] + NADPH + H+ (R04543, EC 1.1.1.100). Catalysed by 3-oxoacyl-[acyl-carrier protein] reductase: Sde_1629, Sde_3281.
(27) (3R)-3-Hydroxypalmitoyl-[acyl-carrier protein] <=> trans-Hexadec-2-enoyl-[acp]. (3R)-3-Hydroxypalmitoyl-[acyl-carrier protein] <=> trans-Hexadec-2-enoyl-[acp] + H2O (R04544, EC 4.2.1.59). Catalysed by 3-hydroxyacyl-[acyl-carrier protein] dehydratase / trans-2-decenoyl-[acyl-carrier protein] isomerase: Sde_0999; 3-hydroxyacyl-[acyl-carrier-protein] dehydratase: Sde_2586.
(28) trans-Hexadec-2-enoyl-[acp] <=> Hexadecanoyl-[acp]. Hexadecanoyl-[acp] + NAD+ <=> trans-Hexadec-2-enoyl-[acp] + NADH + H+ (R04969, EC 1.3.1.9). Catalysed by enoyl-[acyl-carrier protein] reductase / trans-2-enoyl-CoA reductase (NAD+): Sde_2625.

[Fatty acid biosynthesis, initiation (module M00082, complete in this genome)]
(1) Acetyl-CoA <=> Malonyl-CoA. ATP + Acetyl-CoA + HCO3- <=> ADP + Orthophosphate + Malonyl-CoA (R00742, EC 6.4.1.2). Catalysed by acetyl-CoA carboxylase, biotin carboxylase subunit: Sde_0811; acetyl-CoA carboxylase carboxyl transferase subunit alpha: Sde_1107; acetyl-CoA carboxylase carboxyl transferase subunit beta: Sde_2077; acetyl-CoA carboxylase biotin carboxyl carrier protein: Sde_0812.
(2) Malonyl-CoA => Malonyl-[acyl-carrier protein]. Malonyl-CoA + Acyl-carrier protein <=> CoA + Malonyl-[acyl-carrier protein] (R01626, EC 2.3.1.39). Catalysed by [acyl-carrier-protein] S-malonyltransferase: Sde_1628.
(3) From the substrate of step 1: Acetyl-CoA => Acetyl-[acyl-carrier protein]. Reaction R01624. No gene is listed for this step.
(4) Acetyl-[acyl-carrier protein] + Malonyl-[acyl-carrier protein] => Acetoacetyl-[acp]. Reaction R04355 (Sde_0998, Sde_1631, fabB), as in step 1 of module M00083.
- Alternative to steps 3-4: Acetyl-CoA + Malonyl-[acyl-carrier protein] => Acetoacetyl-[acp]. Acetyl-CoA + Malonyl-[acyl-carrier protein] <=> Acetoacetyl-[acp] + CoA + CO2 (R10707, EC 2.3.1.180). Catalysed by 3-oxoacyl-[acyl-carrier-protein] synthase III: Sde_0626; acetoacetyl-[acyl-carrier protein] synthase: Sde_1603.

[Further reactions]
- Hexadecanoic acid => Palmitoyl-CoA. ATP + Hexadecanoic acid + CoA <=> AMP + Palmitoyl-CoA + Diphosphate (R01280, EC 6.2.1.3). Catalysed by long-chain-fatty-acid---CoA ligase: Sde_1886.
- Acyl-[acyl-carrier protein] + Malonyl-[acyl-carrier protein] => 3-Oxoacyl-[acyl-carrier protein]. Acyl-[acyl-carrier protein] + Malonyl-[acyl-carrier protein] <=> 3-Oxoacyl-[acyl-carrier protein] + CO2 + Acyl-carrier protein (R02768, EC 2.3.1.179, 2.3.1.41). Catalysed by 3-oxoacyl-[acyl-carrier-protein] synthase I: Sde_0998; 3-oxoacyl-[acyl-carrier-protein] synthase II: Sde_1631, fabB.
- 3-Oxoacyl-[acyl-carrier protein] <=> (3R)-3-Hydroxyacyl-[acyl-carrier protein]. (3R)-3-Hydroxyacyl-[acyl-carrier protein] + NADP+ <=> 3-Oxoacyl-[acyl-carrier protein] + NADPH + H+ (R02767, EC 1.1.1.100). Catalysed by 3-oxoacyl-[acyl-carrier protein] reductase: Sde_1629, Sde_3281.
- (3R)-3-Hydroxyacyl-[acyl-carrier protein] <=> trans-2,3-Dehydroacyl-[acyl-carrier protein]. (3R)-3-Hydroxyacyl-[acyl-carrier protein] <=> trans-2,3-Dehydroacyl-[acyl-carrier protein] + H2O (R10208, EC 4.2.1.59). Catalysed by 3-hydroxyacyl-[acyl-carrier protein] dehydratase / trans-2-decenoyl-[acyl-carrier protein] isomerase: Sde_0999; 3-hydroxyacyl-[acyl-carrier-protein] dehydratase: Sde_2586.
- trans-2,3-Dehydroacyl-[acyl-carrier protein] <=> Acyl-[acyl-carrier protein]. Acyl-[acyl-carrier protein] + NAD+ <=> trans-2,3-Dehydroacyl-[acyl-carrier protein] + NADH + H+ (R01403, EC 1.3.1.9). Catalysed by enoyl-[acyl-carrier protein] reductase / trans-2-enoyl-CoA reductase (NAD+): Sde_2625.
- Hexadecanoyl-[acp] + Malonyl-[acyl-carrier protein] => 3-Oxostearoyl-[acp]. Hexadecanoyl-[acp] + Malonyl-[acyl-carrier protein] <=> 3-Oxostearoyl-[acp] + Acyl-carrier protein + CO2 (R07762, EC 2.3.1.179, 2.3.1.41). Catalysed by 3-oxoacyl-[acyl-carrier-protein] synthase I: Sde_0998; 3-oxoacyl-[acyl-carrier-protein] synthase II: Sde_1631, fabB.
- 3-Oxostearoyl-[acp] <=> (3R)-3-Hydroxyoctadecanoyl-[acyl-carrier protein]. 3-Oxostearoyl-[acp] + NADPH + H+ <=> (3R)-3-Hydroxyoctadecanoyl-[acyl-carrier protein] + NADP+ (R07763, EC 1.1.1.100). Catalysed by 3-oxoacyl-[acyl-carrier protein] reductase: Sde_1629, Sde_3281.
- (3R)-3-Hydroxyoctadecanoyl-[acyl-carrier protein] <=> (2E)-Octadecenoyl-[acp]. (3R)-3-Hydroxyoctadecanoyl-[acyl-carrier protein] <=> (2E)-Octadecenoyl-[acp] + H2O (R07764, EC 2.3.1.-, 4.2.1.-). Catalysed by 3-hydroxyacyl-[acyl-carrier-protein] dehydratase: Sde_2586.
- trans-Dec-2-enoyl-[acp] <=> cis-Dec-3-enoyl-[acp] (R07639, EC 5.3.3.14). Catalysed by 3-hydroxyacyl-[acyl-carrier protein] dehydratase / trans-2-decenoyl-[acyl-carrier protein] isomerase: Sde_0999.
- Long-chain fatty acid => Long-chain acyl-CoA. ATP + Long-chain fatty acid + CoA <=> AMP + Diphosphate + Long-chain acyl-CoA (R00390, EC 6.2.1.3). Catalysed by long-chain-fatty-acid---CoA ligase: Sde_1886.

[Other genes on the map]
- Sde_1630: acyl carrier protein [K02078]

[Modules complete in this genome]
- beta-Oxidation, acyl-CoA synthesis (M00086)
- Fatty acid biosynthesis, initiation (M00082)
- Fatty acid biosynthesis, elongation (M00083)
